Organism: Arachis duranensis
Source: PlantRegMap
Method: promoter scan with the factor's binding motif, no further support

Genes with the motif in their promoter (357):
Aradu.IXE40, Aradu.AN07P, Aradu.A23QK, Aradu.38TB1, Aradu.DUJ9J, Aradu.PLQ27, Aradu.7T319, Aradu.ZV9C0, Aradu.4Q29Q, Aradu.J9NH8, Aradu.UMN0V, Aradu.9X7AL, Aradu.FX039, Aradu.H4JUT, Aradu.TJ1PR, Aradu.065GY, Aradu.S3DH3, Aradu.WS3G6, Aradu.V3MB3, Aradu.FX3HN, Aradu.2L462, Aradu.52B7T, Aradu.9SL8H, Aradu.62L8D, Aradu.WVP33,
Aradu.LBZ6D, Aradu.M0JX8, Aradu.FN1D7, Aradu.UF8RI, Aradu.58U06, Aradu.A8347, Aradu.GP6Z1, Aradu.B1RD2, Aradu.AP49U, Aradu.CZP85, Aradu.5Y4V0, Aradu.K0FU9, Aradu.IZ7EQ, Aradu.15V6W, Aradu.8IA8J, Aradu.4B6K6, Aradu.8T9B7, Aradu.E98LA, Aradu.PYS2I, Aradu.TIB8X, Aradu.MNY25, Aradu.6QF1T, Aradu.C89XH, Aradu.W5IUM, Aradu.N1ASM,
Aradu.Z8KUY, Aradu.IQ9RB, Aradu.63HG2, Aradu.0YQ12, Aradu.U8AB6, Aradu.RR5QE, Aradu.88M7D, Aradu.Q50CI, Aradu.WNH12, Aradu.IN8R6, Aradu.K8XKJ, Aradu.EL1FN, Aradu.151MH, Aradu.I82D5, Aradu.SG8DM, Aradu.U6D7V, Aradu.L1A74, Aradu.6W73M, Aradu.L2S9S, Aradu.N64IJ, Aradu.N610V, Aradu.85G1X, Aradu.Z0GPS, Aradu.FC6LZ, Aradu.V1MNC,
Aradu.26BRP, Aradu.UQ0NW, Aradu.Z2H09, Aradu.KAB2Z, Aradu.G3WB9, Aradu.LBM8H, Aradu.Q8Q73, Aradu.Z9BAA, Aradu.P3BGN, Aradu.4VU7R, Aradu.262W4, Aradu.55EQH, Aradu.5WU3N, Aradu.626SC, Aradu.NH66H, Aradu.KXM4V, Aradu.X8Q0I, Aradu.IR9NR, Aradu.394BE, Aradu.E0VBV, Aradu.N8PF4, Aradu.AVI8G, Aradu.BQ4KS, Aradu.6YX1J, Aradu.C13LV,
Aradu.VVP26, Aradu.B6ELE, Aradu.X2IP7, Aradu.P72UN, Aradu.5B6UX, Aradu.17EG7, Aradu.6AG9B, Aradu.XE1XQ, Aradu.WVW8J, Aradu.K6MA4, Aradu.IM1JQ, Aradu.W7RDY, Aradu.4R69H, Aradu.W255C, Aradu.9Y7F5, Aradu.USC1D, Aradu.Y68FY, Aradu.TSF3S, Aradu.EV762, Aradu.84E7D, Aradu.K7QWY, Aradu.35B90, Aradu.CU0M3, Aradu.04GDY, Aradu.EU3KX,
Aradu.0C758, Aradu.R9DDU, Aradu.AFN1F, Aradu.JLW58, Aradu.BF8NJ, Aradu.QRL9T, Aradu.7895E, Aradu.LM14U, Aradu.DI7YA, Aradu.5B2K1, Aradu.WF8QX, Aradu.LEU9V, Aradu.FWZ0U, Aradu.T4W22, Aradu.CG7FY, Aradu.SHM2K, Aradu.JT8H3, Aradu.P7CW3, Aradu.5VS0D, Aradu.N3XYC, Aradu.F4DHE, Aradu.MBE19, Aradu.39R56, Aradu.J2VLX, Aradu.4V0ZJ,
Aradu.PVS6M, Aradu.ATS4X, Aradu.N89H5, Aradu.M1AJQ, Aradu.7ZU9R, Aradu.Q9Q5V, Aradu.DIS7G, Aradu.4UJ1D, Aradu.E4FA8, Aradu.IBY74, Aradu.R700S, Aradu.K9WH5, Aradu.46M2Y, Aradu.LS0XC, Aradu.GB5V5, Aradu.ETA3D, Aradu.N08AT, Aradu.V04BX, Aradu.MZN6R, Aradu.PAP8W, Aradu.V9JW3, Aradu.M1LP5, Aradu.Z0K1G, Aradu.WGX9A, Aradu.R1YAT,
Aradu.S3RY9, Aradu.P7TZB, Aradu.CK4R0, Aradu.52SQW, Aradu.60LKJ, Aradu.3HR4G, Aradu.1407H, Aradu.7M3LI, Aradu.443GT, Aradu.JJY9M, Aradu.EF5K9, Aradu.BYH4S, Aradu.SLL0U, Aradu.XLP63, Aradu.9B4VR, Aradu.HB3PH, Aradu.W6WUP, Aradu.CV594, Aradu.GGN27, Aradu.6UD07, Aradu.39ZGZ, Aradu.3Q7E3, Aradu.FB522, Aradu.V39VX, Aradu.16CAR,
Aradu.LX8BH, Aradu.7L9NI, Aradu.TZ1M5, Aradu.3N4WU, Aradu.4VG4S, Aradu.43AS5, Aradu.T6HPR, Aradu.XP7DA, Aradu.HB73U, Aradu.F9JAF, Aradu.F2TC9, Aradu.VM1WJ, Aradu.4KE9F, Aradu.GMT03, Aradu.BQ8YS, Aradu.L0VA2, Aradu.VEZ99, Aradu.AH9Q8, Aradu.VF5H1, Aradu.VTE87, Aradu.MC16W, Aradu.EAF17, Aradu.D61LL, Aradu.V57LV, Aradu.JM2ND,
Aradu.QJT30, Aradu.W8PQD, Aradu.X0CJD, Aradu.NSZ11, Aradu.X2430, Aradu.QQV12, Aradu.K9R11, Aradu.D1FGN, Aradu.L2XCF, Aradu.RG31X, Aradu.6JI26, Aradu.PN4BX, Aradu.M8WPC, Aradu.EU5PL, Aradu.A43AM, Aradu.9T5I3, Aradu.273BG, Aradu.7J3SA, Aradu.24T9Z, Aradu.PFE1Y, Aradu.CS27R, Aradu.K8L18, Aradu.GH61D, Aradu.Q937X, Aradu.A7SXZ,
Aradu.3WM6G, Aradu.L0E9K, Aradu.H04NN, Aradu.7C164, Aradu.M3LAX, Aradu.4NV5K, Aradu.Y515Q, Aradu.Z6CBC, Aradu.G1J98, Aradu.Y9X2Y, Aradu.8J4AH, Aradu.K1WXQ, Aradu.W2C6R, Aradu.5MH7X, Aradu.ES7FL, Aradu.4T7IU, Aradu.C8QUK, Aradu.H9ZML, Aradu.KL4PF, Aradu.YBC8E, Aradu.76HQD, Aradu.EJ6GQ, Aradu.NMQ1N, Aradu.0B0D2, Aradu.BQ14D,
Aradu.81MYY, Aradu.T1F5D, Aradu.V3TV0, Aradu.FI55R, Aradu.3H35T, Aradu.YXS2M, Aradu.GN9RA, Aradu.4PR85, Aradu.CTQ0R, Aradu.Z6AED, Aradu.91J4G, Aradu.K329F, Aradu.10ESY, Aradu.LY5VN, Aradu.S0I0V, Aradu.SJ1JD, Aradu.TN44Y, Aradu.Y2XC4, Aradu.3N04M, Aradu.L6MX4, Aradu.4Q300, Aradu.QX29C, Aradu.Y7AUY, Aradu.9A7L4, Aradu.JFG85,
Aradu.3G1RX, Aradu.VD7GZ, Aradu.IPT40, Aradu.4B7DJ, Aradu.UND00, Aradu.93VDF, Aradu.6VC8T, Aradu.KI2YG, Aradu.Y0R7I, Aradu.KYQ8M, Aradu.9ZP9L, Aradu.J9XDX, Aradu.C5SHJ, Aradu.3RX4K, Aradu.VNB3V, Aradu.HZ8ES, Aradu.FIG9Q, Aradu.XXC84, Aradu.J8L6L, Aradu.YCI2Q, Aradu.66YC3, Aradu.YRI3B, Aradu.CI09B, Aradu.M2MY1, Aradu.RT9LH,
Aradu.L4V0R, Aradu.KD6QW, Aradu.5L500, Aradu.ILR41, Aradu.WXU1F, Aradu.0N4LI, Aradu.0Y6YM, Aradu.I4VPY, Aradu.VL3AQ, Aradu.F0ADU, Aradu.7X407, Aradu.F9BJN, Aradu.VD33L, Aradu.E4DRB, Aradu.Z539W, Aradu.GI2LG, Aradu.H6SBR, Aradu.3WW6J, Aradu.S3QGS, Aradu.RLI9N, Aradu.22KKF, Aradu.CM4PY, Aradu.6Y9R7, Aradu.RU01N, Aradu.S93JG,
Aradu.Y5KV9, Aradu.72PI8, Aradu.K19W1, Aradu.LN5YX, Aradu.86TPZ, Aradu.W46GZ, Aradu.H5F8W

Regulon: Aradu.HL1PG targets
